One subsystem of KBase model GCF_000340825.1, a genome-scale metabolic model of Candidatus Kinetoplastidibacterium crithidiae TCC036E: 3 reactions and 2 genes.
The model file names no subsystems; reactions are grouped by the subsystem or pathway that their identifiers have in BiGG, VMH, KEGG or MetaCyc, so a group may be only a fragment of its pathway.

1. thiazole phosphate synthesis
   ATP + L-Tyrosine + L-Cysteine + 1-deoxy-D-xylulose5-phosphate -> H2O + CO2 + PPi + AMP + L-Alanine + 2 H+ + 4-Methyl-5--2-phosphoethyl-thiazole + 4-Hydroxy-benzylalcohol  (cytosol)
   Genes: CDEE_RS00325 and CDEE_RS03290

2. 2C-methyl-D-erythritol 2,4 cyclodiphosphate dehydratase
   NADH + H+ + 2-C-methyl-D-erythritol2-4-cyclodiphosphate -> H2O + NAD + 1-Hydroxy-2-methyl-2-butenyl 4-diphosphate  (cytosol)

3. protoporphyrinogen oxidase (anaerobic), EC 1.3.3.4
   3 Fumarate + ProtoporphyrinogenIX -> 3 Succinate + Protoporphyrin  (cytosol)

Subsystem: Cofactor and Prosthetic Group Biosynthesis